Organism: Paracoccus denitrificans PD1222. Proteins placed by automatic annotation (unreviewed entries).

Member: D-alanine--D-alanine ligase (EC 6.3.2.4). Genes: ddl (Pden_1204, A1B1B5), ddl (Pden_2406, A1B4Q0), ddl (Pden_4490, A1BAL0)
  2 D-alanine + ATP = D-alanyl-D-alanine + ADP + phosphate + H(+) [RHEA:11224]
Member: UDP-N-acetylmuramoyl-L-alanyl-D-glutamate--2,6-diaminopimelate ligase (EC 6.3.2.13). Genes: murE (Pden_0586, A1AZK4)
  UDP-N-acetyl-alpha-D-muramoyl-L-alanyl-D-glutamate + meso-2,6-diaminopimelate + ATP = UDP-N-acetyl-alpha-D-muramoyl-L-alanyl-gamma-D-glutamyl-meso-2,6-diaminopimelate + ADP + phosphate + H(+) [RHEA:23676]
Member: peptidoglycan glycosyltransferase (EC 2.4.99.28). Genes: Pden_0637 (A1AZQ5), Pden_1816 (A1B319), Pden_2033 (A1B3N1), mtgA (Pden_2288, A1B4D5), mrdB (Pden_4036, A1B9A8)
  [GlcNAc-(1->4)-Mur2Ac(oyl-L-Ala-gamma-D-Glu-L-Lys-D-Ala-D-Ala)](n)-di-trans,octa-cis-undecaprenyl diphosphate + beta-D-GlcNAc-(1->4)-Mur2Ac(oyl-L-Ala-gamma-D-Glu-L-Lys-D-Ala-D-Ala)-di-trans,octa-cis-undecaprenyl diphosphate = [GlcNAc-(1->4)-Mur2Ac(oyl-L-Ala-gamma-D-Glu-L-Lys-D-Ala-D-Ala)](n+1)-di-trans,octa-cis-undecaprenyl diphosphate + di-trans,octa-cis-undecaprenyl diphosphate + H(+) [RHEA:23708]
Member: UDP-N-acetylmuramoyl-tripeptide--D-alanyl-D-alanine ligase (EC 6.3.2.10). Genes: murF (Pden_0587, A1AZK5)
  D-alanyl-D-alanine + UDP-N-acetyl-alpha-D-muramoyl-L-alanyl-gamma-D-glutamyl-meso-2,6-diaminopimelate + ATP = UDP-N-acetyl-alpha-D-muramoyl-L-alanyl-gamma-D-glutamyl-meso-2,6-diaminopimeloyl-D-alanyl-D-alanine + ADP + phosphate + H(+) [RHEA:28374]
Other members. Genes: Pden_0044 (A1AY17), Pden_0522 (A1AZE0), Pden_0649 (A1AZR7), Pden_0807 (A1B075), Pden_1240 (A1B1F1), Pden_2106 (A1B3V4), Pden_2143 (A1B3Z1), Pden_2376 (A1B4M2), Pden_2578 (A1B571), Pden_2581 (A1B574), murJ (Pden_3955, A1B927), Pden_4043 (A1B9B5), Pden_4990 (A1BC06)

Pathway: peptidoglycan biosynthesis (cell wall biogenesis) in Paracoccus denitrificans PD1222.
